Coenzyme metabolism > iron-sulfur cluster assembly machinery > cytosolic CIA system > assembly phase > electron donor complex > component TAH18
Helianthus annuus, MapMan bin assignment (PLAZA 5.0)

Identifier: 7.11.3.1.1.2
Parent bin: Coenzyme metabolism > iron-sulfur cluster assembly machinery > cytosolic CIA system > assembly phase > electron donor complex

Genes assigned to this bin (1):
- HanXRQChr12g0376471
